L-arginine biosynthesis in Streptococcus oralis subsp. dentisani

Class: Amino-acid biosynthesis. Proteins placed by automatic annotation (unreviewed entries).

Sub-pathway: carbamoyl phosphate from bicarbonate
Step 1 of 1: carbamoyl-phosphate synthase (glutamine-hydrolyzing) (EC 6.3.5.5). Genes: carA (CYK16_03480, A0A2I1UEE5)
  hydrogencarbonate + L-glutamine + 2 ATP + H2O = carbamoyl phosphate + L-glutamate + 2 ADP + phosphate + 2 H(+) [RHEA:18633]
  L-glutamine + H2O = L-glutamate + NH4(+) [RHEA:15889]
Step 1 of 1: carbamoyl-phosphate synthase (glutamine-hydrolyzing) (EC 6.3.5.5); carbamoyl-phosphate synthase (ammonia) (EC 6.3.4.16). Genes: carB (CYK16_03485, A0A2I1UED3)
  hydrogencarbonate + L-glutamine + 2 ATP + H2O = carbamoyl phosphate + L-glutamate + 2 ADP + phosphate + 2 H(+) [RHEA:18633]
  hydrogencarbonate + NH4(+) + 2 ATP = carbamoyl phosphate + 2 ADP + phosphate + 2 H(+) [RHEA:18029]

Sub-pathway: L-arginine from L-ornithine and carbamoyl phosphate
Step 2 of 3: argininosuccinate synthase (EC 6.3.4.5). Genes: argG (CYK16_02870, A0A2I1UH67)
  L-citrulline + L-aspartate + ATP = 2-(N(omega)-L-arginino)succinate + AMP + diphosphate + H(+) [RHEA:10932]
Step 3 of 3: argininosuccinate lyase (EC 4.3.2.1). Genes: argH (CYK16_02865, A0A2I1UGX8)
  2-(N(omega)-L-arginino)succinate = fumarate + L-arginine [RHEA:24020]

Not placed at a step:
Other members. Genes: argR (CYK16_09280, A0A2I1UC86), argR (CYK16_03725, A0A2I1UEE3), argR (CYK16_03810, A0A2I1UEI9)
